Organism: Zoysia japonica ssp. nagirizaki
Source: MapMan bin assignment (PLAZA 5.0)

Genes assigned to this bin (5):
Zjn_sc00002.1.g10510.1.sm.mkhc, Zjn_sc00013.1.g04780.1.am.mkhc, Zjn_sc00014.1.g04770.1.sm.mkhc, Zjn_sc00046.1.g00420.1.sm.mk, Zjn_sc00162.1.g00390.1.am.mkhc

MapMan bin: Carbohydrate metabolism > nucleotide sugar biosynthesis > UDP-D-glucuronic acid biosynthesis > UDP-D-glucose 6-dehydrogenase
Identifier: 3.13.3.1
Parent bin: Carbohydrate metabolism > nucleotide sugar biosynthesis > UDP-D-glucuronic acid biosynthesis
